One subsystem of EMBL GEMs Clostridium gasigenes DSM 12272, a genome-scale metabolic model of Clostridium gasigenes DSM 12272: 3 reactions and 2 genes.
The model file names no subsystems; reactions are grouped by the subsystem or pathway that their identifiers have in BiGG, VMH, KEGG or MetaCyc, so a group may be only a fragment of its pathway.

1. Starch hydrolysis by alpha-1,4-amylase and alpha-1,6 pullulanase
   499 H2O + Starch n=1200 repeat units (300 repeat units amylose, 900 repeat units amylopectin, corresponds to potatoe starch) => 100 D-Glucose + 100 Maltose + 300 Maltotriose  (extracellular space)
   Genes: WP_089967476.1 and WP_089971151.1

2. Amylose hydrolysis by alpha-1,4-amylase
   199 H2O + Amylose (n=300 repeat units, alpha-1,4-glc) => 100 D-Glucose + 100 Maltose  (extracellular space)
   Genes: WP_089967476.1

3. Pullulane hydrolysis by alpha-1,6 pullulanase and ?
   399 H2O + Pullulan (n=1200 repeat units, alpha-1,4 and alph-1,6 bounds) => 400 Maltotriose  (extracellular space)
   Genes: WP_089971151.1

Genes: WP_089967476.1, WP_089971151.1

Subsystem: Starch metabolism